Organism: Rattus norvegicus (translated from human by orthology)

Regulation collected from pathway and interaction resources:
Prkd1 (Serine/threonine-protein kinase D1) activates [this gene product] [PhosphoSite, SIGNOR, Wang, iPTMnet; PMID 18703509]
Esr1 induces transcription of [this gene product] [ExTRI, HTRIdb; PMID 20197408, 18414489]
Myc (Myc proto-oncogene protein) regulates transcription of [this gene product] [ENCODE-proximal, HTRIdb; PMID 18414489]
Binding partners, no direction known: Tle5 [HINT, HPRD, IntAct, Lit-BM-17; PMID 15006356, 22952044]

Target: Ptrh2
Identifier: F6S1A7